A KEGG organism pathway
Organism: Oceanobacillus oncorhynchi (Prokaryotes > Bacteria > Bacilli > Oceanobacillus)
Derived from the reference map by orthology, which does not show that the pathway is active here.

Reactions
  1-Hydroxymethylnaphthalene => 1-Naphthaldehyde. 1-Hydroxymethylnaphthalene + NAD+ <=> 1-Naphthaldehyde + NADH + H+ (R06917, EC 1.1.1.1). Catalysed by alcohol dehydrogenase: NP440_07410; acetaldehyde dehydrogenase / alcohol dehydrogenase: adhE (NP440_01005).
  (2-Naphthyl)methanol => 2-Naphthaldehyde. (2-Naphthyl)methanol + NAD+ <=> 2-Naphthaldehyde + NADH + H+ (R06927, EC 1.1.1.1). Catalysed by alcohol dehydrogenase: NP440_07410; acetaldehyde dehydrogenase / alcohol dehydrogenase: adhE.

Name of this pathway: Naphthalene degradation - Oceanobacillus oncorhynchi
KEGG pathway oon00626
Class: Metabolism > Xenobiotics biodegradation and metabolism
